Glycolysis / Gluconeogenesis in unclassified Mediterranea (metagenomic species pangenome msp_1278)
Subsystem of Gut microbiome atlas model msp_1278, a genome-scale metabolic model of unclassified Mediterranea (metagenomic species pangenome msp_1278). It holds 18 reactions.
The model file names no subsystems; reactions are grouped by the subsystem or pathway that their identifiers have in BiGG, VMH, KEGG or MetaCyc, so a group may be only a fragment of its pathway.

- ATP + Oxaloacetate + H+ → ADP + CO2 + Phosphoenolpyruvate in the cytosol. ATP:oxaloacetate carboxy-lyase (transphosphorylating) (EC 4.1.1.49), no gene assigned.
- ADP + Phosphoenolpyruvate → ATP + Pyruvate in the cytosol. ATP:pyruvate O2-phosphotransferase (EC 2.7.1.40), no gene assigned.
- Pyruvate + TPP + H+ → CO2 + 2-Hydroxyethyl-ThPP in the cytosol. pyruvate:thiamin diphosphate acetaldehydetransferase (EC 1.2.4.1, 2.2.1.6, 4.1.1.1), no gene assigned.
- CoA + Pyruvate + 2 Oxidizedferredoxin → CO2 + Acetyl-CoA + 2 H+ + 2 Reducedferredoxin in the cytosol. pyruvate:ferredoxin 2-oxidoreductase (CoA-acetylating) (EC 1.2.7.1), no gene assigned.
- Acetyl-CoA + Dihydrolipoamide ⇌ CoA + S-Acetyldihydrolipoamide in the cytosol. acetyl-CoA:enzyme N6-(dihydrolipoyl)lysine S-acetyltransferase (EC 2.3.1.12), no gene assigned.
- 2-Phospho-D-glycerate ⇌ H2O + Phosphoenolpyruvate in the cytosol. 2-Phospho-D-glycerate hydro-lyase (EC 4.2.1.11), no gene assigned.
- Glucose-1-phosphate ⇌ D-glucose-6-phosphate in the cytosol. alpha-D-Glucose 1-phosphate 1,6-phosphomutase (EC 5.4.2.2, 5.4.2.5), no gene assigned.
- D-glucose-6-phosphate ⇌ beta-D-Glucose 6-phosphate in the cytosol. alpha-D-Glucose 6-phosphate ketol-isomerase (EC 5.1.3.15, 5.3.1.9), no gene assigned.
- beta-D-Glucose 6-phosphate ⇌ D-fructose-6-phosphate in the cytosol. beta-D-Glucose 6-phosphate ketol-isomerase (EC 5.3.1.9), no gene assigned.
- Glyceraldehyde3-phosphate ⇌ Glycerone-phosphate in the cytosol. D-Glyceraldehyde-3-phosphate ketol-isomerase (EC 5.3.1.1), no gene assigned.
- 2-Phospho-D-glycerate ⇌ 3-Phosphoglycerate in the cytosol. 2-Phospho-D-glycerate 2,3-phosphomutase (EC 5.4.2.1, 5.4.2.4), no gene assigned.
- D-Glucose ⇌ beta-D-Glucose in the cytosol. alpha-D-Glucose 1-epimerase (EC 5.1.3.3), no gene assigned.
- ATP + beta-D-Glucose → ADP + beta-D-Glucose 6-phosphate in the cytosol. ATP:D-glucose 6-phosphotransferase (EC 2.7.1.1, 2.7.1.2), no gene assigned.
- H2O + Arbutin-6P → Quinol + beta-D-Glucose 6-phosphate in the cytosol. Arbutin 6-phosphate glucohydrolase (EC 3.2.1.86), no gene assigned.
- H2O + Salicin-6P → beta-D-Glucose 6-phosphate + Saligenin in the cytosol. Salicin 6-phosphate glucohydrolase (EC 3.2.1.86), no gene assigned.
- Pyrroloquinoline-quinone + Ethanol → Acetaldehyde + PQQH2 in the cytosol. alcohol dehydrogenase, forward rxn (ethanol -> acetaldehyde) (EC 1.1.99.8, 1.1.1.1), no gene assigned.
- H2O + NAD + Acetaldehyde → NADH + Acetate + 2 H+ in the cytosol. Acetaldehyde:NAD+ oxidoreductase (EC 1.2.1.3, 1.2.1.5), no gene assigned.
- ATP + CoA + Acetate + H+ → PPi + AMP + Acetyl-CoA in the cytosol. Acetate:CoA ligase (AMP-forming) (EC 6.2.1.1), no gene assigned.